Organism: Flagellimonas allohymeniacidonis. Proteins placed by automatic annotation (unreviewed entries).

Sub-pathway: L-tryptophan from chorismate
Step 2 of 5: anthranilate phosphoribosyltransferase (EC 2.4.2.18). Genes: trpD (EW142_08460, A0A4Q8QCB2)
  N-(5-phospho-beta-D-ribosyl)anthranilate + diphosphate = 5-phospho-alpha-D-ribose 1-diphosphate + anthranilate [RHEA:11768]
Step 3 of 5: phosphoribosylanthranilate isomerase (EC 5.3.1.24). Genes: trpF (EW142_08470, A0A4V2HS80)
  N-(5-phospho-beta-D-ribosyl)anthranilate = 1-(2-carboxyphenylamino)-1-deoxy-D-ribulose 5-phosphate [RHEA:21540]
Step 4 of 5: indole-3-glycerol-phosphate synthase (EC 4.1.1.48). Genes: trpC (EW142_08465, A0A4Q8QEK6)
  1-(2-carboxyphenylamino)-1-deoxy-D-ribulose 5-phosphate + H(+) = (1S,2R)-1-C-(indol-3-yl)glycerol 3-phosphate + CO2 + H2O [RHEA:23476]
Step 5 of 5: tryptophan synthase (EC 4.2.1.20). Genes: trpA (EW142_08480, A0A4Q8Q915), trpB (EW142_08475, A0A4Q8Q957)
  (1S,2R)-1-C-(indol-3-yl)glycerol 3-phosphate + L-serine = D-glyceraldehyde 3-phosphate + L-tryptophan + H2O [RHEA:10532]

Pathway: L-tryptophan biosynthesis (amino-acid biosynthesis) in Flagellimonas allohymeniacidonis.
